Pathway: Fatty acid degradation - Sporosarcina psychrophila
KEGG pathway spsy00071
Organism: Sporosarcina psychrophila (Prokaryotes > Bacteria > Bacilli > Sporosarcina)
Projected from a reference pathway through KEGG orthologs, so not all of it need apply to this organism.
Class: Metabolism > Lipid metabolism

beta-Oxidation (module M00087, complete in this genome)
1) Palmitoyl-CoA => trans-Hexadec-2-enoyl-CoA. Palmitoyl-CoA + FAD <=> trans-Hexadec-2-enoyl-CoA + FADH2 (R01279, EC 1.3.8.7). Catalysed by acyl-CoA dehydrogenase: AZE41_06070, AZE41_20570.
2) trans-Hexadec-2-enoyl-CoA <=> (S)-3-Hydroxyhexadecanoyl-CoA. (S)-3-Hydroxyhexadecanoyl-CoA <=> trans-Hexadec-2-enoyl-CoA + H2O (R04738, EC 4.2.1.17). Catalysed by enoyl-CoA hydratase: AZE41_14090; enoyl-CoA hydratase: AZE41_07255, AZE41_08090.
3) (S)-3-Hydroxyhexadecanoyl-CoA <=> 3-Oxopalmitoyl-CoA. (S)-3-Hydroxyhexadecanoyl-CoA + NAD+ <=> 3-Oxopalmitoyl-CoA + NADH + H+ (R04737, EC 1.1.1.35). Catalysed by 3-hydroxyacyl-CoA dehydrogenase: AZE41_04870.
4) 3-Oxopalmitoyl-CoA <=> Tetradecanoyl-CoA + Acetyl-CoA. Tetradecanoyl-CoA + Acetyl-CoA <=> CoA + 3-Oxopalmitoyl-CoA (R03991, EC 2.3.1.16). Catalysed by acetyl-CoA acyltransferase: AZE41_04875, AZE41_20580.
5) Tetradecanoyl-CoA => trans-Tetradec-2-enoyl-CoA. Tetradecanoyl-CoA + FAD <=> trans-Tetradec-2-enoyl-CoA + FADH2 (R03990, EC 1.3.8.7). Catalysed by acyl-CoA dehydrogenase: AZE41_06070, AZE41_20570.
6) trans-Tetradec-2-enoyl-CoA <=> (S)-3-Hydroxytetradecanoyl-CoA. (S)-3-Hydroxytetradecanoyl-CoA <=> trans-Tetradec-2-enoyl-CoA + H2O (R04740, EC 4.2.1.17). Catalysed by enoyl-CoA hydratase: AZE41_14090; enoyl-CoA hydratase: AZE41_07255, AZE41_08090.
7) (S)-3-Hydroxytetradecanoyl-CoA <=> 3-Oxotetradecanoyl-CoA. (S)-3-Hydroxytetradecanoyl-CoA + NAD+ <=> 3-Oxotetradecanoyl-CoA + NADH (R04739, EC 1.1.1.35). Catalysed by 3-hydroxyacyl-CoA dehydrogenase: AZE41_04870.
8) 3-Oxotetradecanoyl-CoA <=> Lauroyl-CoA + Acetyl-CoA. Lauroyl-CoA + Acetyl-CoA <=> CoA + 3-Oxotetradecanoyl-CoA (R03858, EC 2.3.1.16). Catalysed by acetyl-CoA acyltransferase: AZE41_04875, AZE41_20580.
9) Lauroyl-CoA => 2-trans-Dodecenoyl-CoA. Lauroyl-CoA + FAD <=> 2-trans-Dodecenoyl-CoA + FADH2 (R03857, EC 1.3.8.7). Catalysed by acyl-CoA dehydrogenase: AZE41_06070, AZE41_20570.
10) 2-trans-Dodecenoyl-CoA <=> (S)-3-Hydroxydodecanoyl-CoA. (S)-3-Hydroxydodecanoyl-CoA <=> 2-trans-Dodecenoyl-CoA + H2O (R04170, EC 4.2.1.17). Catalysed by enoyl-CoA hydratase: AZE41_14090; enoyl-CoA hydratase: AZE41_07255, AZE41_08090.
11) (S)-3-Hydroxydodecanoyl-CoA <=> 3-Oxododecanoyl-CoA. (S)-3-Hydroxydodecanoyl-CoA + NAD+ <=> 3-Oxododecanoyl-CoA + NADH + H+ (R04741, EC 1.1.1.35). Catalysed by 3-hydroxyacyl-CoA dehydrogenase: AZE41_04870.
12) 3-Oxododecanoyl-CoA <=> Decanoyl-CoA + Acetyl-CoA. Decanoyl-CoA + Acetyl-CoA <=> CoA + 3-Oxododecanoyl-CoA (R04742, EC 2.3.1.16). Catalysed by acetyl-CoA acyltransferase: AZE41_04875, AZE41_20580.
13) Decanoyl-CoA => trans-Dec-2-enoyl-CoA. Decanoyl-CoA + FAD <=> trans-Dec-2-enoyl-CoA + FADH2 (R04754, EC 1.3.8.7). Catalysed by acyl-CoA dehydrogenase: AZE41_06070, AZE41_20570.
14) trans-Dec-2-enoyl-CoA <=> (S)-Hydroxydecanoyl-CoA. (S)-Hydroxydecanoyl-CoA <=> trans-Dec-2-enoyl-CoA + H2O (R04744, EC 4.2.1.17). Catalysed by enoyl-CoA hydratase: AZE41_14090; enoyl-CoA hydratase: AZE41_07255, AZE41_08090.
15) (S)-Hydroxydecanoyl-CoA <=> 3-Oxodecanoyl-CoA. (S)-Hydroxydecanoyl-CoA + NAD+ <=> 3-Oxodecanoyl-CoA + NADH + H+ (R04743, EC 1.1.1.35). Catalysed by 3-hydroxyacyl-CoA dehydrogenase: AZE41_04870.
16) 3-Oxodecanoyl-CoA <=> Octanoyl-CoA + Acetyl-CoA. Octanoyl-CoA + Acetyl-CoA <=> CoA + 3-Oxodecanoyl-CoA (R03778, EC 2.3.1.16). Catalysed by acetyl-CoA acyltransferase: AZE41_04875, AZE41_20580.
17) Octanoyl-CoA => trans-Oct-2-enoyl-CoA. Octanoyl-CoA + FAD <=> trans-Oct-2-enoyl-CoA + FADH2 (R03777, EC 1.3.8.7). Catalysed by acyl-CoA dehydrogenase: AZE41_06070, AZE41_20570.
18) trans-Oct-2-enoyl-CoA <=> (S)-3-Hydroxyoctanoyl-CoA. (S)-3-Hydroxyoctanoyl-CoA <=> trans-Oct-2-enoyl-CoA + H2O (R04746, EC 4.2.1.17). Catalysed by enoyl-CoA hydratase: AZE41_14090; enoyl-CoA hydratase: AZE41_07255, AZE41_08090.
19) (S)-3-Hydroxyoctanoyl-CoA <=> 3-Oxooctanoyl-CoA. (S)-3-Hydroxyoctanoyl-CoA + NAD+ <=> 3-Oxooctanoyl-CoA + NADH + H+ (R04745, EC 1.1.1.35). Catalysed by 3-hydroxyacyl-CoA dehydrogenase: AZE41_04870.
20) 3-Oxooctanoyl-CoA <=> Hexanoyl-CoA + Acetyl-CoA. Hexanoyl-CoA + Acetyl-CoA <=> CoA + 3-Oxooctanoyl-CoA (R04747, EC 2.3.1.16). Catalysed by acetyl-CoA acyltransferase: AZE41_04875, AZE41_20580.
21) Hexanoyl-CoA => trans-Hex-2-enoyl-CoA. Hexanoyl-CoA + FAD <=> trans-Hex-2-enoyl-CoA + FADH2 (R04751, EC 1.3.8.1, 1.3.8.7). Catalysed by butyryl-CoA dehydrogenase: AZE41_19610; acyl-CoA dehydrogenase: AZE41_06070, AZE41_20570.
22) trans-Hex-2-enoyl-CoA <=> (S)-Hydroxyhexanoyl-CoA. (S)-Hydroxyhexanoyl-CoA <=> trans-Hex-2-enoyl-CoA + H2O (R04749, EC 4.2.1.17). Catalysed by enoyl-CoA hydratase: AZE41_14090.
23) (S)-Hydroxyhexanoyl-CoA <=> 3-Oxohexanoyl-CoA. (S)-Hydroxyhexanoyl-CoA + NAD+ <=> 3-Oxohexanoyl-CoA + NADH + H+ (R04748, EC 1.1.1.35). Catalysed by 3-hydroxyacyl-CoA dehydrogenase: AZE41_04870.
24) 3-Oxohexanoyl-CoA <=> Butanoyl-CoA + Acetyl-CoA. Acetyl-CoA + Butanoyl-CoA <=> CoA + 3-Oxohexanoyl-CoA (R01177, EC 2.3.1.16, 2.3.1.9). Catalysed by acetyl-CoA C-acetyltransferase: AZE41_15075, AZE41_19625; acetyl-CoA acyltransferase: AZE41_04875, AZE41_20580.
25) Butanoyl-CoA => Crotonoyl-CoA. Butanoyl-CoA + FAD <=> FADH2 + Crotonoyl-CoA (R01175, EC 1.3.8.1, 1.3.8.7). Catalysed by butyryl-CoA dehydrogenase: AZE41_19610; acyl-CoA dehydrogenase: AZE41_06070, AZE41_20570.
26) Crotonoyl-CoA <=> (S)-3-Hydroxybutanoyl-CoA. (S)-3-Hydroxybutanoyl-CoA <=> Crotonoyl-CoA + H2O (R03026, EC 4.2.1.17). Catalysed by enoyl-CoA hydratase: AZE41_14090; enoyl-CoA hydratase: AZE41_07255, AZE41_08090.
27) (S)-3-Hydroxybutanoyl-CoA <=> Acetoacetyl-CoA. (S)-3-Hydroxybutanoyl-CoA + NAD+ <=> Acetoacetyl-CoA + NADH + H+ (R01975, EC 1.1.1.35). Catalysed by 3-hydroxyacyl-CoA dehydrogenase: AZE41_04870.
28) Acetoacetyl-CoA <=> Acetyl-CoA. 2 Acetyl-CoA <=> CoA + Acetoacetyl-CoA (R00238, EC 2.3.1.16, 2.3.1.9). Catalysed by acetyl-CoA C-acetyltransferase: AZE41_15075, AZE41_19625; acetyl-CoA acyltransferase: AZE41_04875, AZE41_20580.

Further reactions
Hexadecanoic acid <=> Palmitoyl-CoA. ATP + Hexadecanoic acid + CoA <=> AMP + Palmitoyl-CoA + Diphosphate (R01280, EC 6.2.1.3). Catalysed by long-chain-fatty-acid---CoA ligase: AZE41_08080, AZE41_17370, AZE41_17675.
Primary alcohol <=> Aldehyde. Primary alcohol + NAD+ <=> Aldehyde + NADH + H+ (R00623, EC 1.1.1.1). Catalysed by S-(hydroxymethyl)glutathione dehydrogenase / alcohol dehydrogenase: AZE41_02070.
Aldehyde <=> Fatty acid. Aldehyde + NAD+ + H2O <=> Fatty acid + NADH + H+ (R00631, EC 1.2.1.3). Catalysed by aldehyde dehydrogenase (NAD+): AZE41_14080, AZE41_16535, AZE41_18795.

Modules complete in this genome
beta-Oxidation, acyl-CoA synthesis (M00086)
beta-Oxidation (M00087)
